Protein ubiquitination in Chunga burmeisteri

Class: Protein modification. Proteins placed by automatic annotation (unreviewed entries).

Member: non-specific serine/threonine protein kinase (EC 2.7.11.1). Genes: Dcaf1 (CHUBUR_R07107, A0A7K5GJ88)
  L-seryl-[protein] + ATP = O-phospho-L-seryl-[protein] + ADP + H(+) [RHEA:17989]
  L-threonyl-[protein] + ATP = O-phospho-L-threonyl-[protein] + ADP + H(+) [RHEA:46608]
Member: small monomeric GTPase (EC 3.6.5.2). Genes: Rab40c (CHUBUR_R12392, A0A7K5GJH7), Rab40b (CHUBUR_R01204, A0A7K5GPV4)
  GTP + H2O = GDP + phosphate + H(+) [RHEA:19669]
Other members. Genes: Spsb4 (CHUBUR_R03135, A0A7K5G1N7), Cul3 (CHUBUR_R03105, A0A7K5G1T9), Asb2 (CHUBUR_R04656, A0A7K5G2V0), Socs1_0 (CHUBUR_R07663, A0A7K5G3W4), Cul4b (CHUBUR_R07747, A0A7K5G491), Cbll1 (CHUBUR_R12244, A0A7K5G4M4), Rnf114 (CHUBUR_R13636, A0A7K5G4Y9), Siah1 (CHUBUR_R03511, A0A7K5G4Z8), Socs5 (CHUBUR_R06467, A0A7K5G508), Hectd1 (CHUBUR_R11031, A0A7K5G5N8), Ltn1_1 (CHUBUR_R07950, A0A7K5G782), Dtx2 (CHUBUR_R04697, A0A7K5G7E2), Ltn1_0 (CHUBUR_R07949, A0A7K5G7E5), Rnf182_0 (CHUBUR_R06903, A0A7K5G7K0), Mylip (CHUBUR_R09635, A0A7K5G7K2), Asb7 (CHUBUR_R09373, A0A7K5G8B0), Hecw1 (CHUBUR_R10010, A0A7K5G8B3), Asb4 (CHUBUR_R03469, A0A7K5G8V4), Ube4b (CHUBUR_R13491, A0A7K5G9P4), Spsb1 (CHUBUR_R13522, A0A7K5G9U9), Fbxo43 (CHUBUR_R04813, A0A7K5G9W5), Asb3 (CHUBUR_R06691, A0A7K5GA27), Dcaf13 (CHUBUR_R10897, A0A7K5GA56), Ubac1 (CHUBUR_R13754, A0A7K5GAM4), Klhl3 (CHUBUR_R01738, A0A7K5GB04), Cblb (CHUBUR_R14556, A0A7K5GBA1), Nedd4 (CHUBUR_R05110, A0A7K5GBJ0), Mib2 (CHUBUR_R00410, A0A7K5GBK4), Rnf185 (CHUBUR_R01684, A0A7K5GBZ0), Klhl22 (CHUBUR_R01699, A0A7K5GBZ2), Asb13 (CHUBUR_R03434, A0A7K5GCZ4), Sh3rf1 (CHUBUR_R01012, A0A7K5GDR0), Klhl15 (CHUBUR_R12830, A0A7K5GDX4), Asb9 (CHUBUR_R13187, A0A7K5GE26), Rnf2 (CHUBUR_R09678, A0A7K5GEP1), Klhl25 (CHUBUR_R05086, A0A7K5GF81), Sh3rf3 (CHUBUR_R04867, A0A7K5GF91), Asb14 (CHUBUR_R02249, A0A7K5GFP4), Trip12 (CHUBUR_R09617, A0A7K5GFU3), Siah3 (CHUBUR_R00588, A0A7K5GG59), Asb18 (CHUBUR_R02307, A0A7K5GG79), Herc2 (CHUBUR_R02493, A0A7K5GGE0), Socs6 (CHUBUR_R05895, A0A7K5GGG7), Mib1 (CHUBUR_R03374, A0A7K5GGS1), Rnf146 (CHUBUR_R00815, A0A7K5GH39), Rnf152 (CHUBUR_R13352, A0A7K5GHE9), Cul5 (CHUBUR_R14267, A0A7K5GHT5), Traf6 (CHUBUR_R10370, A0A7K5GIX7), Cish (CHUBUR_R07106, A0A7K5GJ92), Rad18 (CHUBUR_R08638, A0A7K5GJH2), Rnf138 (CHUBUR_R14581, A0A7K5GJH4), Asb15 (CHUBUR_R00721, A0A7K5GJN4), Fbxo32 (CHUBUR_R02527, A0A7K5GJS5), Asb5 (CHUBUR_R14729, A0A7K5GJT6), Fbxo45 (CHUBUR_R09190, A0A7K5GJU5), Ttc3 (CHUBUR_R05433, A0A7K5GJX9), Prkn (CHUBUR_R07034, A0A7K5GK00), Asb6 (CHUBUR_R02322, A0A7K5GK06), Wsb2 (CHUBUR_R04008, A0A7K5GM24), Kctd21 (CHUBUR_R13602, A0A7K5GM74), Tulp4 (CHUBUR_R08632, A0A7K5GMJ5), Cul2 (CHUBUR_R05779, A0A7K5GMU5), Wwp2 (CHUBUR_R06582, A0A7K5GN35), Asb12 (CHUBUR_R06548, A0A7K5GN64), Mkrn1_0 (CHUBUR_R12932, A0A7K5GNW5), Ubr2 (CHUBUR_R04391, A0A7K5GNX1), Asb1 (CHUBUR_R10178, A0A7K5GPY1), Tiparp (CHUBUR_R00822, A0A7K5GQ87), Rnf182_1 (CHUBUR_R06487, A0A7K5GQA9), Smurf1 (CHUBUR_R12463, A0A7K5GQC4), Uhrf2 (CHUBUR_R14706, A0A7K5GQJ4), Siah2 (CHUBUR_R09772, A0A7K5GQP1), Neurl2 (CHUBUR_R06291, A0A7K5GQQ7), Cul4a (CHUBUR_R05044, A0A7K5GQZ1), Socs4 (CHUBUR_R08523, A0A7K5GS03), Klhl36 (CHUBUR_R12822, A0A7K5GS56), March4 (CHUBUR_R01003, A0A7K5GSM9), Klhl17 (CHUBUR_R07187, A0A7K5GT06), Rnf43 (CHUBUR_R00773, A0A7K5GT50), Wsb1 (CHUBUR_R03829, A0A7K5GTH1), Fbxo31 (CHUBUR_R11267, A0A7K5GTR9), Anapc16 (CHUBUR_R09794, A0A7K5GTW7), Dtx3l_0 (CHUBUR_R08234, A0A7K5GUS1), Asb11 (CHUBUR_R12955, A0A7K5GV36), Uba6 (CHUBUR_R03772, A0A7K5GV96), Znrf3 (CHUBUR_R01331, A0A7K5GVX9), Socs3 (CHUBUR_R12327, A0A7K5GW57), Fbxo25 (CHUBUR_R10423, A0A7K5GWC6), Klhl21 (CHUBUR_R08376, A0A7K5GXN4), Cbl (CHUBUR_R07020, A0A7K5GYG0), Rnf166 (CHUBUR_R05385, A0A7K5GYR8), Nedd4l (CHUBUR_R11805, A0A7K5GZ40), Ddb1 (CHUBUR_R02608, A0A7K5GZ51), Dtx3l_1 (CHUBUR_R12610, A0A7K5GZ58), Prpf19 (CHUBUR_R02606, A0A7K5GZG4), Fbxo5 (CHUBUR_R10373, A0A7K5GZM8), Spop (CHUBUR_R13192, A0A7K5H024), Anapc2 (CHUBUR_R11462, A0A7K5H0C2), Uhrf1 (CHUBUR_R10250, A0A7K5H136), March11 (CHUBUR_R05870, A0A7K5H2G5), Socs7 (CHUBUR_R08864, A0A7K5H313), Dtx4 (CHUBUR_R09982, A0A7K5H380), Ube4a (CHUBUR_R10078, A0A7K5H3M2), Spsb3 (CHUBUR_R14577, A0A7K5H445), Rbck1 (CHUBUR_R10536, A0A7K5H446), Rnf20 (CHUBUR_R10495, A0A7K5H495), Cul1 (CHUBUR_R07521, A0A7K5H4N2), Asb10 (CHUBUR_R14273, A0A7K5H5G1), Rnf2a (CHUBUR_R01351, A0A7K5H5K4), Dtx1 (CHUBUR_R07425, A0A7K5H622)
